# Vancomycin resistance - Lentilactobacillus curieae
KEGG pathway lcu01502
Organism: Lentilactobacillus curieae (Prokaryotes > Bacteria > Bacilli > Lentilactobacillus)
Derived from the reference map by orthology, which does not show that the pathway is active here.
Class: Human Diseases > Drug resistance: antimicrobial

Vancomycin (VCM) is a glycopeptide antibiotic agent that inhibits the synthesis of peptidolgycan in the production of bacterial cell walls. It is active in most Gram-positive bacteria and acts by binding to the D-Ala-D-Ala C-terminus of pentapeptide, thus blocking the addition of subunits to the peptidoglycan backbone. The resistance to VCM was first described among enterococci in the late 1980s in Europe. Subsequently, vancomycin-resistant enteococci (VRE) have been observed in many countries. The genes encoding resistance are carried on plasmids that can tranfer themselves from cell to cell and on tranponsons that can jump from plamids to the chromosome. Up to now, at least six resistance operon types are characterized, namely VanA, VanB, VanC, VanD, VanE and VanG. The VanA and VanB operons are detected on plasmids or in the chromosome, whereas the rest are found in the chromosome. In addition, Streptomyces, which is non-pathogenic, non-glycopeptide-producing actinomycete, also shows high-level resistance to VCM. In Streptomyces, novel genes (vanK and vanJ) are characterized with no counterparts found in the resistance clusters of pathogenic bacteria. The expression of vancomycin resistance pathway is induced by the VanS-VanR two component system, and D-Ala-D-Lac or D-Ala-D-Ser dipsipeptides are formed in place of D-Ala-D-Ala dipeptide. Thus, VCM cannot bind to pentadepsipeptide[D-Lac] or pentadepsipeptide[D-Ser]. The D-Ala-D-Lac variation shows high levels of resistance to VCM, especially in VanA type, wheras the D-Ala-D-Ser variation shows low levels of resistance. The modified pepidoglycan can interact with cross-linking enzymes (PBPs), thus cell wall is successfully formed.

Genes
- PL11_005455: D-alanyl-D-alanine dipeptidase [K08641; EC 3.4.13.22]
- PL11_010030: D-alanine--D-alanine ligase A [K01921; EC 6.3.2.4]
- PL11_007240: alanine racemase [K01775; EC 5.1.1.1]
- PL11_007225: UDP-N-acetylmuramoyl-tripeptide--D-alanyl-D-alanine ligase [K01929; EC 6.3.2.10]
- PL11_000820: phospho-N-acetylmuramoyl-pentapeptide-transferase [K01000; EC 2.7.8.13]
- PL11_000810: UDP-N-acetylglucosamine--N-acetylmuramyl-(pentapeptide) pyrophosphoryl-undecaprenol N-acetylglucosamine transferase [K02563; EC 2.4.1.227]
